Ribosome 50S subunit in Gluconacetobacter diazotrophicus PA1 5 ATCC 49037

Genome GCF_000021325.1 (Alphaproteobacteria); 33 of 33 orthologous groups present.

- RplA, Ribosomal protein L1 (COG0081): GDIA_RS14830 (WP_012227981.1, 231 aa)
- RplB, Ribosomal protein L2 (COG0090): GDIA_RS14890 (WP_012227952.1, 276 aa)
- RplC, Ribosomal protein L3 (COG0087): GDIA_RS14875 (WP_012227958.1, 227 aa)
- RplD, Ribosomal protein L4 (COG0088): GDIA_RS14880 (WP_012227956.1, 204 aa)
- RplE, Ribosomal protein L5 (COG0094): GDIA_RS14935 (WP_012227940.1, 189 aa)
- RplF, Ribosomal protein L6P/L9E (COG0097): GDIA_RS14950 (WP_012227935.1, 177 aa)
- RplI, Ribosomal protein L9 (COG0359): GDIA_RS15240 (WP_012227813.1, 188 aa)
- RplJ, Ribosomal protein L10 (COG0244): GDIA_RS14835 (WP_012554685.1, 172 aa)
- RplK, Ribosomal protein L11 (COG0080): GDIA_RS14825 (WP_012227982.1, 144 aa)
- RplL, Ribosomal protein L7/L12 (COG0222): GDIA_RS14840 (WP_012227979.1, 125 aa)
- RplM, Ribosomal protein L13 (COG0102): GDIA_RS07370 (WP_012222999.1, 160 aa)
- RplN, Ribosomal protein L14 (COG0093): GDIA_RS14925 (WP_007399629.1, 122 aa)
- RplO, Ribosomal protein L15 (COG0200): GDIA_RS14970 (WP_012227927.1, 162 aa)
- RplP, Ribosomal protein L16/L10AE (COG0197): GDIA_RS14910 (WP_012227947.1, 138 aa)
- RplQ, Ribosomal protein L17 (COG0203): GDIA_RS15000 (WP_012227915.1, 141 aa)
- RplR, Ribosomal protein L18 (COG0256): GDIA_RS14955 (WP_012227933.1, 120 aa)
- RplS, Ribosomal protein L19 (COG0335): GDIA_RS16460 (WP_012227442.1, 126 aa)
- RplT, Ribosomal protein L20 (COG0292): GDIA_RS15500 (WP_012227752.1, 119 aa)
- RplU, Ribosomal protein L21 (COG0261): GDIA_RS16000 (WP_012227565.1, 104 aa)
- RplV, Ribosomal protein L22 (COG0091): GDIA_RS14900 (WP_012227949.1, 134 aa)
- RplW, Ribosomal protein L23 (COG0089): GDIA_RS14885 (WP_012227954.1, 98 aa)
- RplX, Ribosomal protein L24 (COG0198): GDIA_RS14930 (WP_012554691.1, 106 aa)
- RplY, Ribosomal protein L25 (general stress protein Ctc) (COG1825): GDIA_RS05405 (WP_012223786.1, 206 aa)
- RpmA, Ribosomal protein L27 (COG0211): GDIA_RS15995 (WP_012227566.1, 89 aa)
- RpmB, Ribosomal protein L28 (COG0227): GDIA_RS16580 (WP_012227397.1, 100 aa)
- RpmC, Ribosomal protein L29 (COG0255): GDIA_RS14915 (WP_012554689.1, 79 aa)
- RpmD, Ribosomal protein L30/L7E (COG1841): GDIA_RS14965 (WP_012227929.1, 61 aa)
- RpmE, Ribosomal protein L31 (COG0254): GDIA_RS17680 (WP_012225209.1, 76 aa)
- RpmF, Ribosomal protein L32 (COG0333): GDIA_RS16520 (WP_012554867.1, 67 aa)
- RpmG, Ribosomal protein L33 (COG0267): GDIA_RS00760 (WP_012225557.1, 55 aa)
- RpmH, Ribosomal protein L34 (COG0230): GDIA_RS01820 (WP_012553083.1, 44 aa)
- RpmI, Ribosomal protein L35 (COG0291): GDIA_RS15495 (WP_012554749.1, 67 aa)
- RpmJ, Ribosomal protein L36 (COG0257): GDIA_RS07095 (WP_012223099.1, 41 aa)
